Nitrate reduction (assimilation) in Priestia megaterium QM B1551

Class: Nitrogen metabolism. Proteins placed by automatic annotation (unreviewed entries).

Other members. Genes: nasD (BMQ_1153, D5DZ22)
